Nitrogen metabolism in Cytophaga aurantiaca DSM 3654
Subsystem of EMBL GEMs Cytophaga aurantiaca DSM 3654, a genome-scale metabolic model of Cytophaga aurantiaca DSM 3654. It holds 9 reactions and 6 genes.
The model file names no subsystems; reactions are grouped by the subsystem or pathway that their identifiers have in BiGG, VMH, KEGG or MetaCyc, so a group may be only a fragment of its pathway.

1. Agmatine deaminase (AGMDA), EC 3.5.3.12
   Agmatine + H2O => H+ + Ammonium + N-Carbamoylputrescine  (cytosol)
   Genes: WP_018344392.1

2. N-carbamoylputrescine amidohydrolase (CBPAH)
   2 H+ + 2 H2O + N-Carbamoylputrescine => Bicarbonate + Ammonium + Putrescine  (cytosol)
   Genes: WP_018343563.1

3. Allantoinase (ALLTN), EC 3.5.2.5
   Allantoin + H2O => Allantoate + H+  (cytosol)
   Genes: WP_018342907.1

4. GLYCL 2 (GLYCL_2), EC 2.1.2.10
   CO2 + 5,10-Methylenetetrahydrofolate + NADH + Ammonium => Glycine + NAD+ + 5,6,7,8-Tetrahydrofolate  (cytosol)
   Genes: WP_018344669.1

5. Carboxylic acid dissociation (H2CO3D)
   CO2 + H2O <=> Carbonic acid  (cytosol)
   Genes: WP_018342865.1

6. Ferredoxin-nitrate reductase (NAR_syn), EC 1.7.7.2
   2 H+ + Nitrate + 2 Reduced ferredoxin => H2O + Nitrite + 2 Oxidized ferredoxin  (cytosol)
   Genes: WP_018342757.1

7. Nitrate reductase (Ubiquinol-8) (NO3R1bpp)
   Ubiquinol-8 [cytosol] + Nitrate [periplasm] => Ubiquinone-8 [cytosol] + H2O [periplasm] + Nitrite [periplasm]

8. Nitrite Reductase (Ubiquinole-8, periplasm) (NTRIR3pp)
   3 Ubiquinol-8 [cytosol] + 2 H+ [periplasm] + Nitrite [periplasm] => 3 Ubiquinone-8 [cytosol] + 2 H2O [periplasm] + Ammonium [periplasm]

9. Ureidoglycolate hydrolase (UGLYCH), EC 3.5.3.19
   2 H+ + H2O + (-)-Ureidoglycolate => CO2 + Glyoxylate + 2 Ammonium  (cytosol)